One subsystem of EMBL GEMs Acinetobacter gerneri DSM 14967 CIP 107464, a genome-scale metabolic model of Acinetobacter gerneri DSM 14967 CIP 107464: 23 reactions and 21 genes.
The model file names no subsystems; reactions are grouped by the subsystem or pathway that their identifiers have in BiGG, VMH, KEGG or MetaCyc, so a group may be only a fragment of its pathway.

1. Adenylosuccinate synthase, EC 6.3.4.4
   L-Aspartate + GTP + IMP → N6-(1,2-Dicarboxyethyl)-AMP + GDP + 2 H+ + Phosphate  (cytosol)
   Genes: F960_RS14320

2. Adenylsuccinate lyase, EC 4.3.2.2
   N6-(1,2-Dicarboxyethyl)-AMP ⇌ AMP + Fumarate  (cytosol)
   Genes: purB

3. Adenylosuccinate lyase, EC 4.3.2.2
   (S)-2-[5-Amino-1-(5-phospho-D-ribosyl)imidazole-4-carboxamido]succinate ⇌ 5-Amino-1-(5-Phospho-D-ribosyl)imidazole-4-carboxamide + Fumarate  (cytosol)
   Genes: purB

4. Phosphoribosylaminoimidazolecarboxamide formyltransferase, EC 2.1.2.3
   10-Formyltetrahydrofolate + 5-Amino-1-(5-Phospho-D-ribosyl)imidazole-4-carboxamide ⇌ 5-Formamido-1-(5-phospho-D-ribosyl)imidazole-4-carboxamide + 5,6,7,8-Tetrahydrofolate  (cytosol)
   Genes: purH

5. IMP cyclohydrolase, EC 3.5.4.10
   H2O + IMP ⇌ 5-Formamido-1-(5-phospho-D-ribosyl)imidazole-4-carboxamide  (cytosol)
   Genes: purH

6. Phosphoribosylglycinamide formyltransferase, EC 2.1.2.2
   10-Formyltetrahydrofolate + N1-(5-Phospho-D-ribosyl)glycinamide ⇌ N2-Formyl-N1-(5-phospho-D-ribosyl)glycinamide + H+ + 5,6,7,8-Tetrahydrofolate  (cytosol)
   Genes: purN

7. Phosphoribosylformylglycinamidine synthase, EC 6.3.5.3
   ATP + N2-Formyl-N1-(5-phospho-D-ribosyl)glycinamide + L-Glutamine + H2O → ADP + 2-(Formamido)-N1-(5-phospho-D-ribosyl)acetamidine + L-Glutamate + H+ + Phosphate  (cytosol)
   Genes: purL

8. Phosphoribosylaminoimidazole synthase, EC 6.3.3.1
   ATP + 2-(Formamido)-N1-(5-phospho-D-ribosyl)acetamidine → ADP + 5-amino-1-(5-phospho-D-ribosyl)imidazole + 2 H+ + Phosphate  (cytosol)
   Genes: purM

9. Aspartate carbamoyltransferase, EC 2.1.3.2
   L-Aspartate + Carbamoyl phosphate → N-Carbamoyl-L-aspartate + H+ + Phosphate  (cytosol)
   Genes: F960_RS14230

10. Dihydroorotase, EC 3.5.2.3
   (S)-Dihydroorotate + H2O ⇌ N-Carbamoyl-L-aspartate + H+  (cytosol)
   Genes: pyrC or F960_RS14225

11. CTP synthase (glutamine), EC 6.3.4.2
   ATP + L-Glutamine + H2O + UTP → ADP + CTP + L-Glutamate + 2 H+ + Phosphate  (cytosol)
   Genes: pyrG

12. Dihydoorotic acid dehydrogenase (quinone8)
   (S)-Dihydroorotate + Ubiquinone-8 → Orotate + Ubiquinol-8  (cytosol)
   Genes: F960_RS14115

13. Orotate phosphoribosyltransferase, EC 2.4.2.10
   Orotidine 5'-phosphate + Diphosphate ⇌ Orotate + 5-Phospho-alpha-D-ribose 1-diphosphate  (cytosol)
   Genes: pyrE

14. Glutamine phosphoribosyldiphosphate amidotransferase, EC 2.4.2.14
   L-Glutamine + H2O + 5-Phospho-alpha-D-ribose 1-diphosphate → L-Glutamate + Diphosphate + 5-Phospho-beta-D-ribosylamine  (cytosol)
   Genes: purF

15. Phosphoribosylglycinamide synthase, EC 6.3.4.13
   ATP + Glycine + 5-Phospho-beta-D-ribosylamine ⇌ ADP + N1-(5-Phospho-D-ribosyl)glycinamide + H+ + Phosphate  (cytosol)
   Genes: purD

16. GAR transformylase-T, EC 2.1.2.-
   ATP + Formate + N1-(5-Phospho-D-ribosyl)glycinamide → ADP + N2-Formyl-N1-(5-phospho-D-ribosyl)glycinamide + H+ + Phosphate  (cytosol)
   Genes: purT

17. Dihydroorotic acid (menaquinone-8)
   (S)-Dihydroorotate + Menaquinone 8 → Menaquinol 8 + Orotate  (cytosol)
   Genes: F960_RS14115

18. Dihydoorotic acid dehydrogenase  irreversible, EC 1.3.99.11
   (S)-Dihydroorotate + O2 → Hydrogen peroxide + Orotate  (cytosol)
   Genes: F960_RS14115

19. IMP dehydrogenase, EC 1.1.1.205
   H2O + IMP + NAD+ → H+ + NADH + Xanthosine 5'-phosphate  (cytosol)
   Genes: F960_RS05745 or guaB

20. GMP synthase, EC 6.3.5.2
   ATP + Ammonium + Xanthosine 5'-phosphate → AMP + GMP + 2 H+ + Diphosphate  (cytosol)
   Genes: F960_RS18310

21. GMP synthase, EC 6.3.5.2
   ATP + L-Glutamine + H2O + Xanthosine 5'-phosphate → AMP + L-Glutamate + GMP + 2 H+ + Diphosphate  (cytosol)
   Genes: guaA or F960_RS18310

22. Orotidine-5'-phosphate decarboxylase, EC 4.1.1.23
   H+ + Orotidine 5'-phosphate → CO2 + UMP  (cytosol)
   Genes: pyrF

23. Phosphoribosylaminoimidazolesuccinocarboxamide synthase, EC 6.3.2.6
   5-amino-1-(5-phospho-D-ribosyl)imidazole-4-carboxylate + L-Aspartate + ATP → (S)-2-[5-Amino-1-(5-phospho-D-ribosyl)imidazole-4-carboxamido]succinate + ADP + H+ + Phosphate  (cytosol)
   Genes: purC

Subsystem: Purine and Pyrimidine Biosynthesis